A KEGG organism pathway
Organism: Hymenobacter latericius (Prokaryotes > Bacteria > Bacteroidota > Hymenobacter)
Genes are placed on KEGG's reference pathway by orthology. The organism may not use every step.
Only part of this genome's gene assignments is listed here.

[Reaction sequence 1 (genes listed for only part of it)]
Step 1: Sedoheptulose 7-phosphate <=> D-glycero-beta-D-manno-Heptose 7-phosphate (R05645, EC 5.3.1.28). Catalysed by D-sedoheptulose 7-phosphate isomerase: lpcA (OIS50_17300).
Step 2: D-glycero-beta-D-manno-Heptose 7-phosphate => D-glycero-beta-D-manno-Heptose 1,7-bisphosphate. Reaction R05646.
Step 3: D-glycero-beta-D-manno-Heptose 1,7-bisphosphate => D-glycero-beta-D-manno-Heptose 1-phosphate. D-glycero-beta-D-manno-Heptose 1,7-bisphosphate + H2O <=> D-glycero-beta-D-manno-Heptose 1-phosphate + Orthophosphate (R05647, EC 3.1.3.82). Catalysed by D-glycero-D-manno-heptose 1,7-bisphosphate phosphatase: OIS50_01295.
Step 4: D-glycero-beta-D-manno-Heptose 1-phosphate => ADP-D-glycero-beta-D-manno-heptose. ATP + D-glycero-beta-D-manno-Heptose 1-phosphate <=> Diphosphate + ADP-D-glycero-beta-D-manno-heptose (R05644, EC 2.7.7.70). Catalysed by D-glycero-beta-D-manno-heptose 1-phosphate adenylyltransferase: rfaE2 (OIS50_15375).
Step 5: ADP-D-glycero-beta-D-manno-heptose <=> ADP-L-glycero-beta-D-manno-heptose (R05176, EC 5.1.3.20). Catalysed by ADP-L-glycero-D-manno-heptose 6-epimerase: rfaD (OIS50_01125).

[Reaction sequence 2 (genes listed for only part of it)]
Step 1: Sedoheptulose 7-phosphate <=> D-glycero-alpha-D-manno-Heptose 7-phosphate (R09769, EC 5.3.1.28). Catalysed by D-sedoheptulose 7-phosphate isomerase: lpcA.
Step 2: D-glycero-alpha-D-manno-Heptose 7-phosphate => D-glycero-alpha-D-manno-Heptose 1,7-bisphosphate. Reaction R09770.
Step 3: D-glycero-alpha-D-manno-Heptose 1,7-bisphosphate => D-glycero-alpha-D-manno-Heptose 1-phosphate. D-glycero-alpha-D-manno-Heptose 1,7-bisphosphate + H2O <=> D-glycero-alpha-D-manno-Heptose 1-phosphate + Orthophosphate (R09771, EC 3.1.3.83). Catalysed by D-glycero-D-manno-heptose 1,7-bisphosphate phosphatase: OIS50_01295.
Step 4: D-glycero-alpha-D-manno-Heptose 1-phosphate => GDP-D-glycero-alpha-D-manno-heptose. Reaction R09772.

[Further reactions]
  UDP-N-acetyl-alpha-D-glucosamine => UDP-2-acetamido-2,6-dideoxy-beta-L-arabino-hexos-4-ulose. UDP-N-acetyl-alpha-D-glucosamine <=> UDP-2-acetamido-2,6-dideoxy-beta-L-arabino-hexos-4-ulose + H2O (R09697, EC 4.2.1.115). Catalysed by UDP-N-acetylglucosamine 4,6-dehydratase: pseB (OIS50_07215).
  dTDP-3-oxo-6-deoxy-D-glucose => dTDP-3-amino-3,6-dideoxy-D-glucose. dTDP-3-oxo-6-deoxy-D-glucose + L-Glutamate <=> dTDP-3-amino-3,6-dideoxy-D-glucose + 2-Oxoglutarate (R06423, EC 2.6.1.89). Catalysed by dTDP-3-amino-3,6-dideoxy-alpha-D-glucopyranose transaminase: OIS50_10245.
  3-Deoxy-D-manno-octulosonate => CMP-3-deoxy-D-manno-octulosonate. CTP + 3-Deoxy-D-manno-octulosonate <=> Diphosphate + CMP-3-deoxy-D-manno-octulosonate (R03351, EC 2.7.7.38). Catalysed by 3-deoxy-manno-octulosonate cytidylyltransferase (CMP-KDO synthetase): kdsB (OIS50_03440).
  GDP-mannose => GDP-4-dehydro-6-deoxy-D-mannose. GDP-mannose <=> GDP-4-dehydro-6-deoxy-D-mannose + H2O (R00888, EC 4.2.1.47). Catalysed by GDPmannose 4,6-dehydratase: gmd (OIS50_08365).

This pathway is O-Antigen nucleotide sugar biosynthesis - Hymenobacter latericius.
KEGG pathway hyq00541
Class: Metabolism > Glycan biosynthesis and metabolism

[Modules complete in this genome]
  CMP-KDO biosynthesis, ribulose-5P => CMP-KDO (M00063)
  ADP-LDmanHep biosynthesis, sedoheptulose-7P => ADP-LDmanHep (M00064)
